Pyridoxal 5'-phosphate salvage in Cladophialophora bantiana CBS 173.52

Class: Cofactor metabolism. Proteins placed by automatic annotation (unreviewed entries).

Other members. Genes: Z519_01784 (A0A0D2I4K3)
